Flagellar assembly - Nocardioides aquaticus
KEGG pathway naqu02040
Organism: Nocardioides aquaticus (Prokaryotes > Bacteria > Actinomycetota > Nocardioides)
The steps and any description are KEGG's general ones. This genome's genes are matched to them by orthology.
Class: Cellular Processes > Cell motility

Genes
- hrdB_1 (ENKNEFLB_03122): RNA polymerase principal sigma factor HrdB [K03086]
- hrdB_2 (ENKNEFLB_03132): RNA polymerase principal sigma factor HrdB [K03086]
- fliA (ENKNEFLB_00894): RNA polymerase sigma factor FliA [K02405]
